Organism: Gossypium raimondii. Proteins placed by automatic annotation (unreviewed entries).

Member: phosphatidyl-N-methylethanolamine N-methyltransferase (EC 2.1.1.71). Genes: B456_010G136500 (A0A0D2R7K2)
  a 1,2-diacyl-sn-glycero-3-phospho-N,N-dimethylethanolamine + S-adenosyl-L-methionine = a 1,2-diacyl-sn-glycero-3-phosphocholine + S-adenosyl-L-homocysteine + H(+) [RHEA:32739]
  a 1,2-diacyl-sn-glycero-3-phospho-N-methylethanolamine + S-adenosyl-L-methionine = a 1,2-diacyl-sn-glycero-3-phospho-N,N-dimethylethanolamine + S-adenosyl-L-homocysteine + H(+) [RHEA:32735]
Other members. Genes: B456_009G097800 (A0A0D2UJ20)

Pathway: phosphatidylcholine biosynthesis (phospholipid metabolism) in Gossypium raimondii.
